Organism: Rhodoluna lacicola. Proteins placed by automatic annotation (unreviewed entries).

Sub-pathway: CDP-diacylglycerol from sn-glycerol 3-phosphate
Step 3 of 3: phosphatidate cytidylyltransferase (EC 2.7.7.41). Genes: Rhola_00005250 (A0A060JBT7)
  a 1,2-diacyl-sn-glycero-3-phosphate + CTP + H(+) = a CDP-1,2-diacyl-sn-glycerol + diphosphate [RHEA:16229]

Pathway: CDP-diacylglycerol biosynthesis (phospholipid metabolism) in Rhodoluna lacicola.
